Methylglyoxal Metabolism in Nocardioides szechwanensis CGMCC 1 11147
Subsystem of EMBL GEMs Nocardioides szechwanensis CGMCC 1 11147, a genome-scale metabolic model of Nocardioides szechwanensis CGMCC 1 11147. It holds 4 reactions and 6 genes.
The model file names no subsystems; reactions are grouped by the subsystem or pathway that their identifiers have in BiGG, VMH, KEGG or MetaCyc, so a group may be only a fragment of its pathway.

1. Hydroxyacylglutathione hydrolase, EC 3.1.2.6
   H2O + (R)-S-Lactoylglutathione => Reduced glutathione + H+ + D-Lactate  (cytosol)
   Genes: WP_091025778.1 or WP_091026500.1

2. Lacaldehyde reductase (R-propane-1,2-diol forming), EC 1.1.1.77
   H+ + D-Lactaldehyde + NADH <=> (R)-Propane-1,2-diol + NAD+  (cytosol)

3. Methylglyoxal synthase, EC 4.2.3.3
   Dihydroxyacetone phosphate => Methylglyoxal + Phosphate  (cytosol)
   Genes: WP_091026823.1 (can also be spontaneous)

4. Aldose reductase (methylglyoxal), EC 1.1.1.-
   H+ + Methylglyoxal + NADPH => Acetol + NADP+  (cytosol)
   Genes: WP_091021829.1 or WP_091025510.1 or WP_091025901.1

Genes: WP_091021829.1, WP_091025510.1, WP_091025901.1, WP_091025778.1, WP_091026500.1, WP_091026823.1